Galanin receptor pathway
Pan troglodytes pathway, WikiPathways WP4970
This pathway was inferred from Homo sapiens pathway WP4970.gpml (WP4970_r137797) with a 96.0% conversion rate.
Classified as: nervous system disease; signaling pathway

Galanin, a 29-30 amino acid neuropeptide named to be so, as a glycine residue occupies the position at N-terminal and an alanine residue at C-terminal. Galanin is expressed in the central and peripheral nervous systems in mammals. The galanin family of peptides includes GMAP (galanin message associated peptide), GALP (galanin-like peptide), and its splice variant alarin along with galanin. There are three known G-protein coupled receptor subtypes of galanin: GALR1, GALR2, and GALR3. Galaninergic signaling is predominantly inhibitory which mainly involves MAPK, AKT, and AC pathways. Galanin peptides have a wide range of non-neuronal functions as well as classic neuromodulatory roles, so they are often considered regulatory peptides. Galanin in general is associated with several biological functions such as arousal and sleep regulation, nociception, learning, inflammation, feeding, and neuroendocrine regulation. It is also implicated in diseases like Alzheimer's, depression, epilepsy, mood disorders, stress, anxiety, diabetes mellitus, and chronic pain.

The creation of this pathway is described in Gopalakrishnan et al..

How the pathway is wired (the order is not curated; it follows the arrows of the diagram):
1. GALR2 is converted to GNAQ
2. GALR2 binds TERF2IP (dashed line)
3. GALR2 is converted to GNA12
4. GALR2 leads to AKT1 (dashed line)
5. GALR2 leads to MAPK14 (dashed line)
6. GALR2 inhibits PI3K/AKT pathway (dashed line)
7. GALR2 leads to MAPK3 (dashed line)
8. GNAQ leads to PKCdependent (dashed line)
9. GNAQ leads to PLC (dashed line)
10. PLC leads to PI3Kmediated (dashed line)
11. PLC leads to IP accumulation (dashed line)
12. PI3Kmediated -> PRKCD RNA (transcription/translation) (dashed line)
13. PPARG RNA [nucleus] leads to Induces adipogenesis (dashed line)
14. IP accumulation leads to Ca2+ efflux (dashed line)
15. IP accumulation leads to KCNMA1 (dashed line)
16. KCNMA1 leads to Role in neuro- transmitter release and cellular excitability (dashed line)
17. TERF2IP is converted to AKT1 (dashed line)
18. AKT1 leads to Induces cell survival (dashed line)
19. GNA12 stimulates RHOA (dashed line)
20. AKT1 leads to TBC1D4 (dashed line)
21. MAPK14 -> PPARG RNA (transcription/translation) (dashed line)
22. PPARG RNA -> SLC2A4 (transcription/translation) (dashed line)
23. PI3K/AKT pathway leads to CASP3 (dashed line)
24. PI3K/AKT pathway leads to CDKN1A (dashed line)
25. CASP3 leads to Induces apoptosis (dashed line)
26. CDKN1A leads to Induces apoptosis (dashed line)
27. AKT1 is converted to Role in nociceptionand neurondevelopment (dashed line)
28. MAPK3 is converted to Role in nociceptionand neurondevelopment (dashed line)
29. GALR1 leads to PRKCGmediated (dashed line)
30. GALR1 leads to AKT1 (dashed line)
31. GALR1 leads to Adenylyl cyclasemediated (dashed line)
32. GALR1 modifies Secretion of chlorine (dashed line)
33. GALR1 leads to FOS (dashed line)
34. GALR1 leads to GALR1 (dashed line)
35. PRKCGmediated inhibits CASP12 (dashed line)
36. PRKCGmediated leads to ADIPOQ (dashed line)
37. PRKCGmediated inhibits CASP8 (dashed line)
38. CASP12 leads to Induces apoptosis, Inbihits cell growth (dashed line)
39. ADIPOQ leads to Ameliorate insulin resistance (dashed line)
40. CASP8 leads to Induces apoptosis, Inbihits cell growth (dashed line)
41. TBC1D4 -> SLC2A4 (transcription/translation) (dashed line)
42. SLC2A4 leads to SLC2A4
43. Adenylyl cyclasemediated leads to PKA dependent (dashed line)
44. PKA dependent leads to Increase in plasmacorticosteronelevels (dashed line)
45. Increase in plasmacorticosteronelevels leads to Stress and pain modulation (dashed line)
46. AKT1 leads to VAMP2 (dashed line)
47. VAMP2 -> SLC2A4 (transcription/translation) (dashed line)
48. GALR3 leads to GNAI1 (dashed line)
49. PPARGC1A RNA [nucleus] needs GALR3 (dashed line)
50. UCP1 RNA [nucleus] needs GALR3 (dashed line)
51. GNAI1 inhibits Adenylyl cyclase (dashed line)
52. Adenylyl cyclase leads to CREB1 (dashed line)
53. CREB1 leads to CREB1 (dashed line)
54. GNAI1 leads to Adenylyl cyclasemediated (dashed line)
55. GNAI1 -> NRAS (transcription/translation) (dashed line)
56. GNAI1 -> TFAP2A RNA [nucleus] (transcription/translation) (dashed line)
57. PKA dependent leads to Increase in cAMP production (dashed line)
58. Increase in plasmacorticosteronelevels leads to Paracrine regulation of glucocorticoiudsecretagogue (dashed line)
59. Increase in cAMP production leads to Paracrine regulation of glucocorticoiudsecretagogue (dashed line)
60. NRAS is converted to RAF1 (dashed line)
61. RPS6KA1 leads to CREB1 (dashed line)
62. CREB1 leads to YAP1 (dashed line)
63. YAP1 leads to Proliferation of cholangiocytes (dashed line)
64. CCND1 leads to Inhibits proliferation (dashed line)
65. CDKN1B leads to Inhibits proliferation (dashed line)
66. KRT19 RNA leads to Proliferation of cholangiocytes (dashed line)
67. CDKN1C leads to Inhibits proliferation (dashed line)
68. TFAP2A RNA [nucleus] leads to Induces adipogenesis (dashed line)
69. RAP1Bmediated leads to MAPK14 (dashed line)
70. MAPK14 leads to VEGFA (dashed line)
71. MAPK14 leads to IL6 (dashed line)
72. MAPK14 leads to ZFP36 (dashed line)
73. VEGFA leads to Induces angiogenesis (dashed line)
74. IL6 leads to Induces angiogenesis (dashed line)
75. ZFP36 leads to Induces angiogenesis (dashed line)
76. FOS leads to Stress and pain modulation (dashed line)
77. GALR2 is converted to GALR2
78. CREB1 leads to Anti-depressive activity (dashed line)
79. GALR2 is converted to GNAI1; MAPK1; MAPK3; CCND1; Inhibits cell proliferation; Y204; Y187; T202; T185 (CDKN1B, CDKN1C)
80. GALR1 leads to Go alpha 2 (dashed line)
81. GALR1 leads to POMC (dashed line)
82. GALR1 leads to PPARG (dashed line)
83. CRP needs GALR1 (dashed line)
84. Go alpha 2 is converted to INS (dashed line)
85. Go alpha 2 binds Increase in bloodglucose level (dashed line)
86. INS leads to Regulates glucosehomeostasis (dashed line)
87. Increase in bloodglucose level leads to Regulates glucosehomeostasis (dashed line)
88. POMC leads to Stress and pain modulation (dashed line)
89. CRP leads to Ameliorate insulin resistance (dashed line)
90. CCND1 leads to Inhibits cell proliferation (dashed line)
91. CDKN1C leads to Inhibits cell proliferation (dashed line)
92. CDKN1B leads to Inhibits cell proliferation (dashed line)
93. MAPK3 -> BCL2L11 (transcription/translation) (dashed line)
94. BCL2L11 leads to Induces apoptosis, Inbihits cell growth (dashed line)
95. Nucleus leads to Induces adipogenesis and adipocyte differentiation (dashed line)
96. PPARG leads to Ameliorate insulin resistance (dashed line)
97. extracellular region leads to Ameliorate insulin resistance (dashed line)

Members (21): KRT19, SLC2A4, CRP, FOS, INS, UCP1, YAP1, CDKN1C, PRKCD, PPARG, POMC, IL6, ADIPOQ, PPARGC1A, BCL2L11, VEGFA, VAMP2, CDKN1A, TFAP2A, CDKN1B, CREB1

Compounds: Increase in plasmacorticosteronelevels, Increase in cAMP production, Increase in bloodglucose level, Secretion of chlorine

Diagram labels: Galanin receptor pathway; T180; Y182; S133; Y187; T185; DNA; LEGEND; Y204; T202; S473; Ligand; Protein up-regulation; Protein down-regulation; mRNA up-regulation; Protein Activation; Nucleus; Leads to through unknown mechanism; Positive regulation of gene expression; Negative regulation of gene expression; Phosphorylation; Dephosphorylation; Inhibition; Transport; Induced activation and increases protein expression; Phosphorylation site and residue; DNA binding; Translocation; Plasma membrane; Cytoplasm
Notes on components:
- KRT19 RNA: [Pubmed:28196718] have shown that M617 stimulates GALR1 and induces upregulation of KRT19 gene in Male Sprague- Dawley rats.
- SLC2A4: [Pubmed:27127795] have shown that M617 stimulates GalR1 and induces upregulation of SLC2A4 in total cell membrane and plasma membrane fractions of Male Wistar Rats adipocytes.
- SLC2A4: [Pubmed:27410235] have shown that M617 stimulates GALR1 and induces upregulation of SLC2A4 in plasma membrane of myocytes in diabetic rats.
- SLC2A4: [Pubmed: 27041232] have shown that M617 stimulates GALR1 and induces upregulation of SLC2A4 in plasma membranes of skeletal muscles in diabetic rats.
- CRP: [Pubmed:27127795] have shown that M617 stimulates GalR1 and induces downregulation of plasma CRP in Male Wistar Rats adipocytes.
- FOS: [Pubmed:19272414]have shown that GAL stimulates GALR1 and induces the activation of FOS in Locus coeruleus of C57BL6/J mice brain.
- FOS: [Pubmed:25405608] have shown that GAL stimulates GalR1 and induces the upregulation of FOS in dorsomedial nucleus of the hypothalamus of Male Wistar-Han rat.
- INS: [Pubmed:27041232] have shown that M617 stimulates GALR1 and induces downregulation of INS in diabetic rats.
- INS: [Pubmed:27410235] have shown that M617 stimulates GALR1 and induces downregulation of INS in blood of diabetic rats.
- INS: [Pubmed:25690510] have shown that NAX-5055 stimulates GALR1 and induces downregulation of INS in CF-1 mice.
- INS: [Pubmed:25449850] have shown that M617 stimulates GALR1 and induces downregulation of INS in cardiac muscle of diabetic and normal Male Wistar rats.
- UCP1 RNA: [Pubmed: 20183829] have shown that GAL stimulates GALR3 and induces downregulation of UCP1 in epididymal and subcutaneous fat tissues of high fat diet fed mouse.
- YAP1: [Pubmed:28196718] have shown that GAL or M617 stimulates GALR1 and induces upregulation of YAP1 in Male Sprague-Dawley rats
- CDKN1C: [Pubmed: 19276245] have shown that GAL stimulates GALR2 and induces upregulation of CDKN1C in serum starved UM-SCC-1-GALR2 cells with mutant p53.
- PRKCD RNA: [Pubmed: 20183829] have shown that GAL stimulates GALR2 and induces upregulation of PRKCD in epididymal and subcutaneous fat tissues of high fat diet fed mouse.
- PPARG RNA: [Pubmed: 20183829] have shown that GAL stimulates GALR1 and GALR2 and induces upregulation of PPARG in epididymal and subcutaneous fat tissues of high fat diet fed mouse.
- POMC: [Pubmed:19272414]have shown that GAL stimulates GALR1 and induces downregulation of POMC in C57BL6/J mice.
- SLC2A4: [Pubmed: 27041232] have shown that M617 stimulates GALR1 and induces the transport of SLC2A4 from cytoplasm to plasma membrane in skeletal muscle of diabetic rat
- IL6: [Pubmed:24568968] have shown that GAL stimulates GALR2 and induces the upregulation of IL6 in UM-SCC-1 and UM-SCC-81B SSCHN cell lines.
- ADIPOQ: [Pubmed:27127795] have shown that M617 stimulates GALR1 and induces upregulation of ADIPOQ in Male Wistar Rat adipocytes.
- PPARGC1A RNA: [Pubmed: 20183829] have shown that GAL stimlates GALR3 and induces downregulation of PPARGC1A in epididymal and subcutaneous fat tissues in high fat diest fed mouse.
- BCL2L11: [Pubmed:24168112] have shown that GAL stimulates GALR2 and induces upregulation of BCL211 in HEp-2 cell line.
- Increase in plasmacorticosteronelevels: [Pubmed: 17982695] have shown that GAL stimulates GALR1 and induces the upregulation of cortisol in human adrenocortical cells.
- Increase in plasmacorticosteronelevels: [Pubmed: 17143559] have shown that GAL stimulates GALR1 and GALR2 and induces the upregulation of corticosterone in rat adrenal zona fasciculatoreticularis cells in an adenylyl cyclase and PKA dependent manner.
- VEGFA: [Pubmed:24568968] have shown that GAL stimulates GALR2 and induces the upregulation of VEGFA in UM-SCC-1 and UM-SCC-81B SSCHN cell lines.
- VAMP2: [Pubmed:27410235] have shown that M617 stimulates GALR1 and induces upregulation of VAMP2 in diabetic rats.
- CDKN1A: [Pubmed:18272487] have shown that GAL stimulates GALR2 and induces downregulation of CDKN1A in PC12-GALR2 transfected cells.
- Increase in bloodglucose level: [Pubmed:25690510] have shown that NAX-5055 stimulates GALR1 and induces an increase in blood glucose levels in CF-1 mice
- Increase in bloodglucose level: [Pubmed: 22308501] have shown that GAL stimualtes GALR1 and induces an increase in blood glucose levels in WT via Go2 signaling
- Increase in bloodglucose level: [Pubmed:25449850] have shown that M617 stimulates GALR1 and induces decrease in glucose levels in diabetic and normal male Wistar rats.
- PPARG: [Pubmed: 27410235] have shown that M617 stimulates GALR1 and induces upregulation of PPARG in diabetic rats.
- Secretion of chlorine: [Pubmed:9928160] have shown that GAL stimulates GALR1 and induces increase in Cl¯ levels in T84 cells.
- TFAP2A RNA: [Pubmed: 20183829] have shown that GAL stimulates GALR1 and GALR2 and induces upregulation of TFAP2A in epididymal and subcutaneous fat tissues of high fat diet fed mouse.
- CDKN1B: [Pubmed: 19276245] have shown that GAL stimulates GALR2 and induces upregulation of CDNK1B in serum starved UM-SCC-1-GALR2 cells with mutant p53 gene.
Literature for components:
- KRT19 RNA: PMID 28196718
- SLC2A4: PMID 27127795, 27410235, 27041232
- CRP: PMID 27127795
- FOS: PMID 19272414, 25405608
- INS: PMID 27041232, 25690510, 25449850, 27410235
- UCP1 RNA: PMID 20183829
- YAP1: PMID 28196718
- CDKN1C: PMID 19276245
- PRKCD RNA: PMID 20183829
- PPARG RNA: PMID 20183829
- POMC: PMID 19272414
- SLC2A4: PMID 27041232
- IL6: PMID 24568968
- ADIPOQ: PMID 27127795
- PPARGC1A RNA: PMID 20183829
- BCL2L11: PMID 24168112
- Increase in plasmacorticosteronelevels: PMID 17143559, 1782695
- VEGFA: PMID 24568968
- VAMP2: PMID 27410235
- Increase in cAMP production: PMID 17143559
- CDKN1A: PMID 18272487
- Increase in bloodglucose level: PMID 25690510, 22308501, 25449850
- PPARG: PMID 27410235
- Secretion of chlorine: PMID 9928160
- TFAP2A RNA: PMID 20183829
- CDKN1B: PMID 19276245
- Increase in plasmacorticosteronelevels: PMID 17143559
- CREB1: PMID 25152404
References:
- Xia S et al. (2005) Constitutive and ligand-induced internalization of EGFP-tagged galanin R2 and Rl receptors in PC12 cells. Neuropeptides. PMID 15885774
- Osmond RI et al. (2012) G-protein-coupled receptor-mediated MAPK and PI3-kinase signaling is maintained in Chinese hamster ovary cells after γ-irradiation. J Biomol Screen. PMID 22076657
- Mitsukawa K et al. (2009) Bidirectional regulation of stress responses by galanin in mice: involvement of galanin receptor subtype 1. Neuroscience. PMID 19272414
- Amorim D et al. (2014) A role of supraspinal galanin in behavioural hyperalgesia in the rat. PLoS One. PMID 25405608
- Kanazawa T et al. (2014) Galanin receptor 2 utilizes distinct signaling pathways to suppress cell proliferation and induce apoptosis in HNSCC. Mol Med Rep. PMID 25017118
- Kanazawa T et al. (2007) Galanin and galanin receptor type 1 suppress proliferation in squamous carcinoma cells: activation of the extracellular signal regulated kinase pathway and induction of cyclin-dependent kinase inhibitors. Oncogene. PMID 17384686
- McMillin M et al. (2017) The Neuropeptide Galanin Is Up-Regulated during Cholestasis and Contributes to Cholangiocyte Proliferation. Am J Pathol. PMID 28196718
- Hobson SA et al. (2006) Mice deficient for galanin receptor 2 have decreased neurite outgrowth from adult sensory neurons and impaired pain-like behaviour. J Neurochem. PMID 17076662
- Tofighi R et al. (2008) Galanin decreases proliferation of PC12 cells and induces apoptosis via its subtype 2 receptor (GalR2). Proc Natl Acad Sci U S A. PMID 18272487
- Kanazawa T et al. (2009) Galanin receptor subtype 2 suppresses cell proliferation and induces apoptosis in p53 mutant head and neck cancer cells. Clin Cancer Res. PMID 19276245
- Banerjee R et al. (2014) The G protein-coupled receptor GALR2 promotes angiogenesis in head and neck cancer. Mol Cancer Ther. PMID 24568968
- Kim A et al. (2010) Diet-induced obesity regulates the galanin-mediated signaling cascade in the adipose tissue of mice. Mol Nutr Food Res. PMID 20183829
- Li Y et al. (2017) Galanin Protects from Caspase-8/12-initiated Neuronal Apoptosis in the Ischemic Mouse Brain via GalR1. Aging Dis. PMID 28203483
- Pan NC et al. (2014) Activation of galanin receptor 2 stimulates large conductance Ca(2+)-dependent K(+) (BK) channels through the IP3 pathway in human embryonic kidney (HEK293) cells. Biochem Biophys Res Commun. PMID 24602615
- Borroto-Escuela DO et al. (2014) Preferential activation by galanin 1-15 fragment of the GalR1 protomer of a GalR1-GalR2 heteroreceptor complex. Biochem Biophys Res Commun. PMID 25152404
- Benya RV et al. (1998) Galanin causes Cl- secretion in the human colon. Potential significance of inflammation-associated NF-kappa B activation on galanin-1 receptor expression and function. Ann N Y Acad Sci. PMID 9928160
- Fang P et al. (2018) Activiated galanin receptor 2 attenuates insulin resistance in skeletal muscle of obese mice. Peptides. PMID 29183756
- Badie-Mahdavi H et al. (2005) Role of galanin receptor 1 and galanin receptor 2 activation in synaptic plasticity associated with 3',5'-cyclic AMP response element-binding protein phosphorylation in the dentate gyrus: studies with a galanin receptor 2 agonist and galanin receptor 1 knockout mice. Neuroscience. PMID 15885916
- Wittau N et al. (2000) The galanin receptor type 2 initiates multiple signaling pathways in small cell lung cancer cells by coupling to G(q), G(i) and G(12) proteins. Oncogene. PMID 10980593
- Hawes JJ et al. (2006) Galanin and galanin-like peptide modulate neurite outgrowth via protein kinase C-mediated activation of extracellular signal-related kinase. Eur J Neurosci. PMID 16819983
- Bu L et al. (2016) Activated central galanin type 1 receptor alleviated insulin resistance in diabetic rat muscle. J Neurosci Res. PMID 27410235
- Webling K et al. (2016) Ala5-galanin (2-11) is a GAL2R specific galanin analogue. Neuropeptides. PMID 27592409
- Flynn SP et al. (2015) Regulation of glucose and insulin release following acute and repeated treatment with the synthetic galanin analog NAX-5055. Neuropeptides. PMID 25690510
- Keimpema E et al. (2014) GABAergic terminals are a source of galanin to modulate cholinergic neuron development in the neonatal forebrain. Cereb Cortex. PMID 23897649
- Cordero-Llana O et al. (2014) Galanin promotes neuronal differentiation from neural progenitor cells in vitro and contributes to the generation of new olfactory neurons in the adult mouse brain. Exp Neurol. PMID 24726665
- Li L (1991) [San-jie cream in the treatment and prevention of muscular lumps through intramuscular injections]. Zhonghua Hu Li Za Zhi. PMID 1782695
- Constantin S et al. (2016) Galanin Activates G Protein Gated Inwardly Rectifying Potassium Channels and Suppresses Kisspeptin-10 Activation of GnRH Neurons. Endocrinology. PMID 27359210
- Andreis PG et al. (2007) Galanin enhances corticosterone secretion from dispersed rat adrenocortical cells through the activation of GAL-R1 and GAL-R2 receptors coupled to the adenylate cyclase-dependent signaling cascade. Int J Mol Med. PMID 17143559
- Rajarao SJ et al. (2007) Anxiolytic-like activity of the non-selective galanin receptor agonist, galnon. Neuropeptides. PMID 17637475
- Ifuku M et al. (2011) Functional importance of inositol-1,4,5-triphosphate-induced intracellular Ca2+ mobilization in galanin-induced microglial migration. J Neurochem. PMID 21226711
- Tang G et al. (2012) Go2 G protein mediates galanin inhibitory effects on insulin release from pancreatic β cells. Proc Natl Acad Sci U S A. PMID 22308501
- Uehara T et al. (2014) Novel anti-tumor mechanism of galanin receptor type 2 in head and neck squamous cell carcinoma cells. Cancer Sci. PMID 24168112
- Fang P et al. (2017) Central injection of GALR1 agonist M617 attenuates diabetic rat skeletal muscle insulin resistance through the Akt/AS160/GLUT4 pathway. Mech Ageing Dev. PMID 27041232
- Gopalakrishnan L et al. (2020) An assembly of galanin-galanin receptor signaling network. J Cell Commun Signal. PMID 33136286
- Hawes JJ et al. (2005) GalR1, but not GalR2 or GalR3, levels are regulated by galanin signaling in the locus coeruleus through a cyclic AMP-dependent mechanism. J Neurochem. PMID 15934937
- Fang P et al. (2015) Central injection of GalR1 agonist M617 facilitates GLUT4 expression in cardiac muscle of type 2 diabetic rats. Exp Gerontol. PMID 25449850
- Xia S et al. (2004) Visualization of a functionally enhanced GFP-tagged galanin R2 receptor in PC12 cells: constitutive and ligand-induced internalization. Proc Natl Acad Sci U S A. PMID 15471987
- Zhang Z et al. (2016) Central Administration of Galanin Receptor 1 Agonist Boosted Insulin Sensitivity in Adipose Cells of Diabetic Rats. J Diabetes Res. PMID 27127795
- Banerjee R et al. (2011) Rap1 mediates galanin receptor 2-induced proliferation and survival in squamous cell carcinoma. Cell Signal. PMID 21345369
- Elliott-Hunt CR et al. (2007) Activation of the galanin receptor 2 (GalR2) protects the hippocampus from neuronal damage. J Neurochem. PMID 17263796